Organism: Anaerovibrio slackiae. Proteins placed by automatic annotation (unreviewed entries).

Other members. Genes: efp (FYJ84_09075, A0A6I2UHC3)

Pathway: polypeptide chain elongation (protein biosynthesis) in Anaerovibrio slackiae.
